Tetrahydrofolate biosynthesis in Arcticibacterium luteifluviistationis

Class: Cofactor biosynthesis. Proteins placed by automatic annotation (unreviewed entries).

Sub-pathway: 2-amino-4-hydroxy-6-hydroxymethyl-7,8-dihydropteridine diphosphate from 7,8-dihydroneopterin triphosphate
Step 3 of 4: dihydroneopterin aldolase (EC 4.1.2.25). Genes: folB (DJ013_13475, A0A2Z4GDZ2)
  7,8-dihydroneopterin = 6-hydroxymethyl-7,8-dihydropterin + glycolaldehyde [RHEA:10540]

Sub-pathway: 5,6,7,8-tetrahydrofolate from 7,8-dihydrofolate
Step 1 of 1: dihydrofolate reductase (EC 1.5.1.3). Genes: DJ013_21975 (A0A2Z4GI83)
  (6S)-5,6,7,8-tetrahydrofolate + NADP(+) = 7,8-dihydrofolate + NADPH + H(+) [RHEA:15009]

Not placed at a step:
Other members. Genes: folK (DJ013_10920, A0A2Z4GCM7)
